Phytohormone action > auxin > transport > auxin efflux transporter (PILS)
Lupinus albus, MapMan bin assignment (PLAZA 5.0)

Identifier: 11.2.4.2
Parent bin: Phytohormone action > auxin > transport

Genes assigned to this bin (14):
Lalb_Chr01g0023991 Lalb_Chr04g0258621 Lalb_Chr05g0214891 Lalb_Chr05g0229451 Lalb_Chr05g0229461 Lalb_Chr05g0229551 Lalb_Chr05g0229561 Lalb_Chr05g0229571 Lalb_Chr07g0195481 Lalb_Chr09g0324781 Lalb_Chr10g0095511 Lalb_Chr16g0380241 Lalb_Chr17g0338721 Lalb_Chr19g0123881
